# Cell cycle organisation > mitosis and meiosis > meiotic recombination > meiotic double strand break initiation > meiotic topoisomerase-VI complex > component a/SPO11

Organism: Trifolium pratense
Source: MapMan bin assignment (PLAZA 5.0)

Genes assigned to this bin (2):
- TPR.G6687
- TPR.G14176

Identifier: 13.3.5.2.1.1
Parent bin: Cell cycle organisation > mitosis and meiosis > meiotic recombination > meiotic double strand break initiation > meiotic topoisomerase-VI complex
